Pentose and glucuronate interconversions in Paraprevotella xylaniphila YIT 11841
Subsystem of AGORA2 Paraprevotella xylaniphila YIT 11841, a genome-scale metabolic model of Paraprevotella xylaniphila YIT 11841, version 2.01. It holds 13 reactions and 17 genes.
Reactions are grouped by the subsystem they have in other AGORA2 strains.

1. arabinose-5-phosphate isomerase (A5PISO), EC 5.3.1.13
   D-ribulose 5-phosphate(2-) <=> D-Arabinose 5-phosphate  (cytoplasm)
   Genes: g.3278.peg.2384 or g.3278.peg.766

2. L-arabinose isomerase (ARAI), EC 5.3.1.4
   L-arabinose <=> L-Ribulose  (cytoplasm)
   Genes: g.3278.peg.3078 or g.3278.peg.2911

3. D ribose aldose ketose isomerase (DRIBI)
   D-ribose <=> D-ribulose  (cytoplasm)
   Genes: g.3278.peg.2989

4. glucuronate isomerase (D-glucuronate) (GUI1), EC 5.3.1.12
   D-glucuronate <=> D-Fructuronate  (cytoplasm)
   Genes: g.3278.peg.1133

5. Mannonate oxidoreductase (MANAO), EC 1.1.1.57
   D-Mannonate + NAD+ <=> D-Fructuronate + H+ + NADH  (cytoplasm)
   Genes: g.3278.peg.1738

6. glucuronate isomerase (D-galacturonate) (GUI2), EC 5.3.1.12
   D-Galacturonate <=> D-Tagaturonate  (cytoplasm)
   Genes: g.3278.peg.1133

7. tagaturonate reductase (TAGURr), EC 1.1.1.58
   D-Altronate + NAD+ <=> H+ + NADH + D-Tagaturonate  (cytoplasm)
   Genes: g.3278.peg.1152

8. D-mannonate hydrolyase (MNNH), EC 4.2.1.8
   D-Mannonate => 2-Dehydro-3-deoxy-D-gluconate + H2O  (cytoplasm)
   Genes: g.3278.peg.1959

9. 2-dehydro-3-deoxygluconokinase (DDGLK), EC 2.7.1.178, 2.7.1.45
   2-Dehydro-3-deoxy-D-gluconate + ATP => 2-Dehydro-3-deoxy-D-gluconate 6-phosphate + ADP + H+  (cytoplasm)
   Genes: 762982.3.peg.2584

10. L-ribulose-5-phosphate 3-epimerase (RB5PE)
   L-Ribulose 5-phosphate <=> L-Xylulose 5-phosphate  (cytoplasm)
   Genes: 762982.3.809_38.peg

11. L-ribulose-phosphate 4-epimerase (RBP4E), EC 5.1.3.4
   L-Ribulose 5-phosphate <=> D-xylulose 5-phosphate(2-)  (cytoplasm)
   Genes: g.3278.peg.3063

12. UDPglucoseNAD+ oxidoreductase (UDPGDr), EC 1.1.1.22
   H2O + 2 NAD+ + UDPglucose <=> 3 H+ + 2 NADH + UDP-D-glucuronate  (cytoplasm)
   Genes: g.3278.peg.1256 or g.3278.peg.255 or g.3278.peg.1301

13. xylose isomerase (XYLI1), EC 5.3.1.5
   aldehydo-D-xylose <=> D-xylulose  (cytoplasm)
   Genes: g.3278.peg.661 or g.3278.peg.1066